Organism: Paenimyroides marinum. Proteins placed by automatic annotation (unreviewed entries).

Other members. Genes: SAMN02927937_00027 (A0A1H6IVA5), SAMN02927937_01728 (A0A1H6LHN5)

Pathway: dimethylallyl diphosphate biosynthesis (isoprenoid biosynthesis) in Paenimyroides marinum.
